Lysine metabolism in Acidihalobacter ferrooxidans V8
Subsystem of EMBL GEMs Acidihalobacter ferrooxidans V8, a genome-scale metabolic model of Acidihalobacter ferrooxidans V8. It holds 17 reactions and 7 genes.
The model file names no subsystems; reactions are grouped by the subsystem or pathway that their identifiers have in BiGG, VMH, KEGG or MetaCyc, so a group may be only a fragment of its pathway.

1. Lysine oxygenase (LYSMO), EC 1.13.12.2
   L-Lysine + O2 → CO2 + H+ + H2O + 5-Aminopentanamide  (cytosol)

2. APENTAMAH, EC 3.5.1.30
   H2O + 5-Aminopentanamide → 5-Aminopentanoate + Ammonia  (cytosol)

3. 5-aminopentanoate:2-oxoglutarate aminotransferase (APTNAT), EC 2.6.1.48
   2-Oxoglutarate + 5-Aminopentanoate ⇌ L-Glutamate + 5-Oxopentanoate  (cytosol)

4. 2 aminoadipate transaminase (AATA), EC 2.6.1.39
   L-Glutamate + 2 Oxoadipate ⇌ 2-Oxoglutarate + L 2 Aminoadipate  (cytosol)

5. D Lysine2 oxoglutarate aminotransferase (DLYSOXGAT)
   2-Oxoglutarate + D-Lysine ⇌ D-Glutamate + 6-Amino-2-oxohexanoate  (cytosol)
   Genes: WP_076835841.1

6. PPD2CSPp spontaneous cyclization reaction (AOXHEXCYCL)
   6-Amino-2-oxohexanoate ⇌ H2O + Delta1-Piperideine-2-carboxylate  (cytosol)

7. L PipecolateNADP 2 oxidoreductase (1PPDCRc), EC 1.5.1.21
   H+ + NADPH + Delta1-Piperideine-2-carboxylate → NADP+ + L-Pipecolate  (cytosol)

8. L Pipecolateoxygen 1 6 oxidoreductase (LPCOXc), EC 1.5.3.7
   O2 + L-Pipecolate → H+ + Hydrogen peroxide + 2,3,4,5-Tetrahydropyridine-2-carboxylate  (cytosol)

9. AAPSAS (AADSACYCL), EC 1.2.1.31, 1.4.1.18
   H+ + H2O + 2,3,4,5-Tetrahydropyridine-2-carboxylate ⇌ L 2 Aminoadipate 6 semialdehyde  (cytosol)

10. L-aminoadipate-semialdehyde dehydrogenase (NADH) (AASAD3), EC 1.2.1.31
   H2O + NAD+ + L 2 Aminoadipate 6 semialdehyde → 2 H+ + NADH + L 2 Aminoadipate  (cytosol)

11. D Lysinepyruvate aminotransferase (DLYSPYRAT)
   Pyruvate + D-Lysine ⇌ D-Alanine + 6-Amino-2-oxohexanoate  (cytosol)
   Genes: WP_076835841.1

12. Glutarate-semialdehyde:NAD+ oxidoreductase (OXPTNDH), EC 1.2.1.20
   H2O + NAD+ + 5-Oxopentanoate → 2 H+ + NADH + Glutarate  (cytosol)
   Genes: WP_076835132.1 or WP_076836427.1 or WP_076837803.1

13. Glutaryl-CoA synthetase (GLCOAS), EC 6.2.1.6
   ATP + CoA + Glutarate → ADP + Phosphate + Glutaryl-CoA  (cytosol)
   Genes: WP_076837577.1

14. Glutaryl-CoA dehydrogenase (citosol) (GLUTCOADHc), EC 1.3.99.7
   FAD + H+ + Glutaryl-CoA → Crotonoyl-CoA + CO2 + FADH2  (cytosol)

15. Lysine racemase (LYSRC), EC 5.1.1.9
   L-Lysine ⇌ D-Lysine  (cytosol)

16. 2 Oxoadipatelipoamde 2 oxidoreductase decarboxylating and acceptor succinylating (OXOADLR), EC 1.2.4.2
   H+ + 2 Oxoadipate + Lipoamide → CO2 + S-Glutaryldihydrolipoamide  (cytosol)
   Genes: WP_076838010.1

17. Glutaryl CoAdihydrolipoamide S succinyltransferase (GLCOASYNT), EC 2.3.1.61
   CoA + S-Glutaryldihydrolipoamide → Dihydrolipoamide + Glutaryl-CoA  (cytosol)
   Genes: WP_076838671.1